Organism: Jannaschia pohangensis. Proteins placed by automatic annotation (unreviewed entries).

Sub-pathway: sirohydrochlorin from precorrin-2
Step 1 of 1: precorrin-2 dehydrogenase (EC 1.3.1.76). Genes: SAMN04488095_0560 (A0A1I3HEJ8), SAMN04488095_0917 (A0A1I3IDA2)
  precorrin-2 + NAD(+) = sirohydrochlorin + NADH + 2 H(+) [RHEA:15613]

Not placed at a step:
Other members. Genes: SAMN04488095_0189 (A0A1I3GHI4)

Pathway: siroheme biosynthesis (porphyrin-containing compound metabolism) in Jannaschia pohangensis.
